Protein homeostasis > protein quality control > ER Quality Control (ERQC) machinery > BiP chaperone system > ERdj3B-BiP-SDF2 chaperone complex > component SDF2
Micromonas commoda, MapMan bin assignment (PLAZA 5.0)

Identifier: 19.1.1.2.1.3
Parent bin: Protein homeostasis > protein quality control > ER Quality Control (ERQC) machinery > BiP chaperone system > ERdj3B-BiP-SDF2 chaperone complex

Genes assigned to this bin (1):
- MCO11G512
